Cell wall organisation > lignin > monolignol biosynthesis > caffeoyl-CoA 3-O-methyltransferase (CCoA-OMT)
Tripterygium wilfordii, MapMan bin assignment (PLAZA 5.0)

Identifier: 21.6.1.4
Parent bin: Cell wall organisation > lignin > monolignol biosynthesis

Genes assigned to this bin (8):
TWI34G0646, TWI31G0161, TWI38G0193, TWI79G0563, TWI56G0064, TWI75G0705, TWI38G1688, TWI32G0622
